Organism: Acanthamoeba castellanii str. Neff. Proteins placed by automatic annotation (unreviewed entries).

Other members. Genes: ACA1_071710 (L8HDF2)

Pathway: tetrahydrobiopterin biosynthesis (cofactor biosynthesis) in Acanthamoeba castellanii str. Neff.
